Protein glycosylation in Sulfurimonas crateris

Class: Protein modification. Proteins placed by automatic annotation (unreviewed entries).

Other members. Genes: FCU45_08105 (A0A4U2Z425)
